Organism: Aquilegia oxysepala
Source: MapMan bin assignment (PLAZA 5.0)

Catalytic component DPMS1 (1):
Aqoxy5G01076

MapMan bin: Protein modification > glycosylation > N-linked glycosylation > DPMS dolichol-phosphate-mannose synthase complex
Identifier: 18.1.1.2
Parent bin: Protein modification > glycosylation > N-linked glycosylation
Child terms with annotated genes: Protein modification > glycosylation > N-linked glycosylation > DPMS dolichol-phosphate-mannose synthase complex > catalytic component DPMS1 (1)
